3,8-divinyl-chlorophyllide a biosynthesis I (aerobic, light-dependent)

Organism: Cucumis melo
Source: MuskmelonCyc enzyme list, placed on PMN pathways by enzyme name (computationally predicted pathway/genome database)

Steps:
1. uroporphyrinogen-III + 4 H+ => coproporphyrinogen III + 4 CO2 (EC 4.1.1.37; UROGENDECARBOX-RXN)
   enzyme: uroporphyrinogen decarboxylase, encoded by MELO3C016131.2, MELO3C020115.2
2. coproporphyrinogen III + dioxygen + 2 H+ => protoporphyrinogen IX + 2 CO2 + 2 H2O (EC 1.3.3.3; RXN0-1461)
   enzyme: coproporphyrinogen III oxidase, encoded by MELO3C016226.2
3. protoporphyrinogen IX + 3 dioxygen => protoporphyrin IX + 3 hydrogen peroxide (EC 1.3.3.4; PROTOPORGENOXI-RXN)
   enzyme: protoporphyrinogen oxidase, encoded by MELO3C005189.2, MELO3C008208.2
4. ATP + protoporphyrin IX + Mg2+ + H2O => 3 H+ + Mg-protoporphyrin + phosphate + ADP (EC 6.6.1.1; RXN1F-20)
   enzyme: magnesium chelatase, encoded by MELO3C007233.2, MELO3C023131.2, MELO3C014571.2
5. S-adenosyl-L-methionine + Mg-protoporphyrin => S-adenosyl-L-homocysteine + magnesium-protoporphyrin IX 13-monomethyl ester (EC 2.1.1.11; RXN-MG-PROTOPORPHYRIN-METHYLESTER-SYN)
   enzyme: S-adenosyl-L-methionine:Mg-protoporphyrin IX methyltransferase, encoded by MELO3C026160.2
6. magnesium-protoporphyrin IX 13-monomethyl ester + dioxygen + NADPH + H+ => 131-hydroxy-magnesium-protoporphyrin IX 13-monomethyl ester + NADP+ + H2O (EC 1.14.13.81; RXN-5282)
   enzyme: magnesium-protoporphyrin-IX 13-monomethyl ester,NADPH:oxygen monooxygenase, encoded by MELO3C026802.2, MELO3C019598.2
7. 131-hydroxy-magnesium-protoporphyrin IX 13-monomethyl ester + NADPH + H+ + dioxygen => 131-oxo-magnesium-protoporphyrin IX 13-monomethyl ester + NADP+ + 2 H2O (EC 1.14.13.81; RXN-5283)
   enzyme: 131-hydroxy-magnesium-protoporphyrin IX 13-monomethyl ester 13-dehydrogenase, encoded by MELO3C026802.2, MELO3C019598.2
8. 131-oxo-magnesium-protoporphyrin IX 13-monomethyl ester + dioxygen + NADPH => 3,8-divinyl protochlorophyllide a + NADP+ + 2 H2O (EC 1.14.13.81; RXN-5284)
   enzyme: 131-oxo-magnesium-protoporphyrin IX 13-monomethyl ester dehydrogenase, encoded by MELO3C026802.2, MELO3C019598.2
9. 3,8-divinyl protochlorophyllide a + NADPH + H+ + hν => NADP+ + 3,8-divinyl chlorophyllide a (EC 1.3.1.33; RXN-5285)
   no enzyme is linked to this step in the database

Genes (11): MELO3C016131.2, MELO3C020115.2, MELO3C016226.2, MELO3C005189.2, MELO3C008208.2, MELO3C007233.2, MELO3C023131.2, MELO3C014571.2, MELO3C026160.2, MELO3C026802.2, MELO3C019598.2

Identifier: CHLOROPHYLL-SYN
Synonyms: light-dependent aerobic 3,8-divinyl-chlorophyllide a biosynthesis I; light-dependent aerobic chlorophyllide a biosynthesis I
Pathway class: Chlorophyllide a Biosynthesis
Linked pathways: chlorophyllide a -> chlorophyll a biosynthesis I; uroporphyrinogen-III -> tetrapyrrole biosynthesis I (from glutamate)
Evidence in the reference record: computational, experimental
References: PMID 1392602, 7889936, 20127142, 8616232

Summary (from the reference record of this pathway):
General Information: Chlorophyll is a green photosynthetic pigment found in photosynthetic plants, algae, and bacteria. Its name is derived from ancient Greek: chloros = green and phyllon = leaf. Chlorophyll absorbs mostly in the blue and, to a lesser extent, red portions of the electromagnetic spectrum, hence its intense green color. There are several variants of chlorophyll (for example, see chlorophyll cycle for the biosynthesis of chlorophyll b and bacteriochlorophyll a biosynthesis for the biosynthesis of bacteriochlorophyll a). T This pathway describes the formation of chlorophyllide a, an important intermediate in the biosynthesis of all chlorophylls. About This Pathway The biosynthetic pathway of chlorophylls begins with the condensation of eight molecules of 5-aminolevulinate (ALA, originating from L-glutamate) to uroporphyrinogen-III, the first cyclic tetrapyrrole (see tetrapyrrole biosynthesis I (from glutamate)). This compound is then sequentially converted to protoporphyrin IX, which is the branch-point intermediate to hemes and chlorophylls. The incorporation of Mg2+ into protoporphyrin IX occurs at the next step, resulting in the formation of Mg-protoporphyrin (MgP). A methyl transferase subsequently converts MgP into magnesium-protoporphyrin IX 13-monomethyl ester (MgPMME), which is the substrate for a cyclase reaction, involving molecular oxygen. The cyclase forms 3,8-divinyl protochlorophyllide a, an intermediate that contains a fifth ring (ring E), characteristic of all chlorophylls. Finally, a combined action by 3,8-divinyl protochlorophyllide a 8-vinyl-reductase (NADPH) and protochlorophyllide oxidoreductase results in the light-dependent formation of chlorophyllide a. This biosynthetic pathway, which occurs in all aerobic photosynthetic organisms, has been described through genetic analysis of bacterial mutants and in vitro reconstitution of individual reactions [PMID 9442890, 12242396, 14617630].
